Heme O biosynthesis in Arsenicicoccus cauae

Class: Porphyrin-containing compound metabolism. Proteins placed by automatic annotation (unreviewed entries).

Sub-pathway: heme O from protoheme
Step 1 of 1: heme o synthase (EC 2.5.1.141). Genes: ctaB (GGG17_13480, A0A6I3IXF0)
  heme b + (2E,6E)-farnesyl diphosphate + H2O = Fe(II)-heme o + diphosphate [RHEA:28070]
